Organism: Brassica rapa
Source: MapMan bin assignment (PLAZA 5.0)

Biosynthesis (30):
BraA01t00006Z, BraA01t03482Z, BraA01t04597Z, BraA02t05350Z, BraA02t05682Z, BraA03t09515Z, BraA03t10089Z, BraA03t10396Z, BraA03t11216Z, BraA03t14095Z, BraA03t15599Z, BraA04t18046Z, BraA04t18210Z, BraA05t20189Z, BraA05t20853Z, BraA05t21396Z, BraA05t21642Z, BraA06t23443Z, BraA06t27781Z, BraA07t29117Z, BraA08t32300Z, BraA09t39612Z, BraA09t40350Z, BraA09t41112Z, BraA10t42418Z,
BraA10t43902Z, BraA10t44292Z, BraA10t44355Z, BraA10t45275Z, BraSC90t46698Z

Modification and degradation (13):
BraA01t01905Z, BraA01t04217Z, BraA03t09389Z, BraA03t12844Z, BraA03t14543Z, BraA07t27799Z, BraA07t29470Z, BraA09t35748Z, BraA09t36644Z, BraA09t38378Z, BraA09t41261Z, BraA10t42333Z, BraA10t42383Z

MapMan bin: Cell wall organisation > hemicellulose > heteromannan
Identifier: 21.2.3
Parent bin: Cell wall organisation > hemicellulose
Child terms with annotated genes: Cell wall organisation > hemicellulose > heteromannan > biosynthesis (30); Cell wall organisation > hemicellulose > heteromannan > modification and degradation (13)
